A KEGG organism pathway
Organism: Pyrgilauda ruficollis (rufous-necked snowfinch) (Eukaryotes > Animals > Birds > Passeriformes)
Genes are placed on KEGG's reference pathway by orthology. The organism may not use every step.

[Reactions]
Phenylpyruvate <=> L-Phenylalanine. L-Phenylalanine + 2-Oxoglutarate <=> Phenylpyruvate + L-Glutamate (R00694, EC 2.6.1.1, 2.6.1.5). Catalysed by tyrosine aminotransferase: TAT (121362901); aspartate aminotransferase, cytoplasmic: GOT1 (121350223); aspartate aminotransferase, mitochondrial: GOT2 (121348815).
3-(4-Hydroxyphenyl)pyruvate <=> L-Tyrosine. L-Tyrosine + 2-Oxoglutarate <=> 3-(4-Hydroxyphenyl)pyruvate + L-Glutamate (R00734, EC 2.6.1.1, 2.6.1.5). Catalysed by tyrosine aminotransferase: TAT; aspartate aminotransferase, cytoplasmic: GOT1; aspartate aminotransferase, mitochondrial: GOT2.
L-Phenylalanine => Phenylpyruvate. L-Phenylalanine + H2O + Oxygen <=> Phenylpyruvate + Ammonia + Hydrogen peroxide (R00689, EC 1.4.3.2). Catalysed by L-amino-acid oxidase: IL4I1 (121359413).
L-Phenylalanine => L-Tyrosine. Tetrahydrobiopterin + L-Phenylalanine + Oxygen <=> Dihydrobiopterin + L-Tyrosine + H2O (R01795, EC 1.14.16.1). Catalysed by phenylalanine-4-hydroxylase: PAH (121363535).
L-Tyrosine => 3-(4-Hydroxyphenyl)pyruvate. L-Tyrosine + H2O + Oxygen <=> 3-(4-Hydroxyphenyl)pyruvate + Ammonia + Hydrogen peroxide (R00729, EC 1.4.3.2). Catalysed by L-amino-acid oxidase: IL4I1.

[Compounds on the reference map, across all species]
Phosphoenolpyruvate; L-Tryptophan; L-Phenylalanine; L-Tyrosine; Anthranilate; 5-Phospho-alpha-D-ribose 1-diphosphate; Phenylpyruvate; 3,4-Dihydroxybenzoate; Chorismate; Prephenate; D-Erythrose 4-phosphate; Quinate; D-Fructose 1,6-bisphosphate; L-Aspartate 4-semialdehyde; Indole; Shikimate; 3-Hydroxybenzoate; L-Arogenate; 3-Dehydroquinate; D-Fructose 1-phosphate; 3-(4-Hydroxyphenyl)pyruvate; 5-O-(1-Carboxyvinyl)-3-phosphoshikimate; 1-(2-Carboxyphenylamino)-1-deoxy-D-ribulose 5-phosphate; 3-Dehydroshikimate; Shikimate 3-phosphate; Indoleglycerol phosphate; N-(5-Phospho-D-ribosyl)anthranilate; 2-Dehydro-3-deoxy-D-arabino-heptonate 7-phosphate; 6-Deoxy-5-ketofructose 1-phosphate; 2-Amino-3,7-dideoxy-D-threo-hept-6-ulosonic acid; L-Homophenylalanine; 2-Oxo-4-phenylbutyric acid; 2-Benzylmalic acid; 3-Benzylmalic acid; (4R,5R)-4,5-Dihydroxycyclohexa-1(6),2-diene-1-carboxylate

Name of this pathway: Phenylalanine, tyrosine and tryptophan biosynthesis - Pyrgilauda ruficollis (rufous-necked snowfinch)
KEGG pathway pruf00400
Class: Metabolism > Amino acid metabolism

[Related pathways]
Glycolysis / Gluconeogenesis; Pentose phosphate pathway; Ubiquinone and other terpenoid-quinone biosynthesis; Tyrosine metabolism; Phenylalanine metabolism; Tryptophan metabolism; Folate biosynthesis
